Carbapenem biosynthesis - Atribacter laminatus
KEGG pathway alam00332
Organism: Atribacter laminatus (Prokaryotes > Bacteria > Atribacterota > Atribacter)
Derived from the reference map by orthology, which does not show that the pathway is active here.
Class: Metabolism > Biosynthesis of other secondary metabolites

[Reactions]
* L-Glutamate => L-Glutamyl 5-phosphate. ATP + L-Glutamate <=> ADP + L-Glutamyl 5-phosphate (R00239, EC 2.7.2.11). Catalysed by glutamate 5-kinase: proB (RT761_02724).
* L-Glutamyl 5-phosphate => L-Glutamate 5-semialdehyde. L-Glutamate 5-semialdehyde + Orthophosphate + NADP+ <=> L-Glutamyl 5-phosphate + NADPH + H+ (R03313, EC 1.2.1.41). Catalysed by glutamate-5-semialdehyde dehydrogenase: proA (RT761_02723).
